Organism: Photobacterium carnosum. Proteins placed by automatic annotation (unreviewed entries).

Member: apolipoprotein N-acyltransferase (EC 2.3.1.269). Genes: lnt (CIK00_18730, A0A2N4UN13)
  N-terminal S-1,2-diacyl-sn-glyceryl-L-cysteinyl-[lipoprotein] + a glycerophospholipid = N-acyl-S-1,2-diacyl-sn-glyceryl-L-cysteinyl-[lipoprotein] + a 2-acyl-sn-glycero-3-phospholipid + H(+) [RHEA:48228]

Pathway: lipoprotein biosynthesis (N-acyl transfer) (protein modification) in Photobacterium carnosum.
